# Streptococcus sanguinis BCC61R

Carbohydrate-active enzymes of this genome, by CAZy family (locus or protein name [GenBank protein]).
Taxonomy ID: 1305
Lineage: cellular organisms; Bacteria; Bacillati; Bacillota; Bacilli; Lactobacillales; Streptococcaceae; Streptococcus
Glycoside Hydrolases (GH) in 29 proteins; GlycosylTransferases (GT) in 35 proteins; Carbohydrate Esterases (CE) in 2 proteins; Carbohydrate-Binding Modules (CBM) in 12 proteins

GH1 (4): J1C79_08200 (LacG) [XTA60994.1]; J1C79_09720 [XTA61276.1]; J1C79_09635 [XTA61260.1]; J1C79_05565 [XTA62669.1]
GH3 (1): J1C79_05185 [XTA62594.1]
GH8 (1): J1C79_10665 [XTA61457.1]
GH13 (3): J1C79_04995 [XTA62557.1]; J1C79_04910 (GtfA) [XTA62540.1]; J1C79_08450 (TreC) [XTA61044.1]
GH20 (1): J1C79_05540 [XTA62664.1]
GH23 (1): J1C79_05605 [XTA62677.1]
GH25 (2): J1C79_07465 [XTA60852.1]; J1C79_04200 [XTA62399.1]
GH32 (1): J1C79_02275 [XTA62029.1]
GH35 (2): J1C79_00345 [XTA61671.1]; J1C79_10230 [XTA61373.1]
GH36 (2): J1C79_04890 [XTA62536.1]; J1C79_09510 [XTA61237.1]
GH70 (1): J1C79_02960 [XTA62161.1]
GH73 (2): J1C79_11240 [XTA61551.1]; J1C79_05335 [XTA62623.1]
GH77 (1): J1C79_00535 (MalQ) [XTA61707.1]
GT1 (1): J1C79_06490 [XTA60664.1]
GT2 (9): J1C79_07420 [XTA60844.1]; J1C79_00780 (fragment) [XTA61754.1]; J1C79_06500 [XTA60666.1]; J1C79_00775 [XTA61753.1]; J1C79_10670 [XTA61458.1]; J1C79_07385 [XTA60837.1]; J1C79_09480 [XTA61231.1]; J1C79_10210 [XTA61369.1]; J1C79_04180 [XTA62395.1]
GT2+GT4 (1): J1C79_07405 [XTA60841.1]
GT4 (6): J1C79_04985 [XTA62555.1]; J1C79_07390 [XTA60838.1]; J1C79_07715 [XTA60901.1]; J1C79_07710 [XTA60900.1]; J1C79_07395 [XTA60839.1]; J1C79_04095 (GtfA) [XTA62378.1]
GT5 (1): J1C79_03745 (GlgA) [XTA62314.1]
GT8 (3): J1C79_04100 (GtfB) [XTA62379.1]; J1C79_07425 [XTA60845.1]; J1C79_03380 (fragment) [XTA62244.1]
GT8+GT8+GT101 (1): J1C79_04060 [XTA62371.1]
GT28 (1): J1C79_03130 [XTA62194.1]
GT35 (2): J1C79_03750 [XTA62315.1]; J1C79_00540 (GlgP) [XTA61708.1]
GT51 (3): J1C79_00825 (Pbp2A) [XTA61763.1]; J1C79_10700 (Pbp1B) [XTA61464.1]; J1C79_09025 (Pbp1A) [XTA61142.1]
GT113 (1): J1C79_04065 [XTA62372.1]
GT119 (2): J1C79_04270 [XTA62413.1]; J1C79_07455 [XTA60850.1]
GT131 (1): J1C79_00790 [XTA61756.1]
GTnc (1): J1C79_07410 [XTA60842.1]
CE4 (1): J1C79_04700 [XTA62498.1]
CE9 (1): J1C79_09175 (NagA) [XTA61172.1]
CBM34+GH13 (1): J1C79_07140 [XTA60790.1]
CBM41+CBM41+CBM48+GH13 (1): J1C79_02235 [XTA62021.1]
CBM41+CBM48+GH13 (1): J1C79_07255 (PulA) [XTA60812.1]
CBM48+GH13 (1): J1C79_03730 (GlgB) [XTA62311.1]
CBM50 (2): J1C79_10085 [XTA61348.1]; J1C79_00515 [XTA61703.1]
CBM50+GHnc (1): J1C79_11535 (fragment) [XTA61607.1]
CBM66+GH32+CBM66 (1): J1C79_01740 [XTA61931.1]
CBM68+CBM48+GH13 (1): J1C79_00525 (PulA) [XTA61705.1]